Glycine and Serine Metabolism in Marinobacter segnicrescens CGMCC 1 6489
Subsystem of EMBL GEMs Marinobacter segnicrescens CGMCC 1 6489, a genome-scale metabolic model of Marinobacter segnicrescens CGMCC 1 6489. It holds 8 reactions and 10 genes.
The model file names no subsystems; reactions are grouped by the subsystem or pathway that their identifiers have in BiGG, VMH, KEGG or MetaCyc, so a group may be only a fragment of its pathway.

- NADP+ + D-Serine <=> 2-Aminomalonate semialdehyde + H+ + NADPH in the cytosol. D-serine dehydrogenase, encoded by WP_091850226.1 or WP_091850448.1.
- NADP+ + L-Serine <=> 2-Aminomalonate semialdehyde + H+ + NADPH in the cytosol. L-serine dehydrogenase (EC 1.1.1.276), encoded by WP_091848823.1 or WP_091850226.1 or WP_091850448.1.
- 3-Phospho-D-glycerate + NAD+ => 3-Phosphohydroxypyruvate + H+ + NADH in the cytosol. Phosphoglycerate dehydrogenase (EC 1.1.1.95), encoded by WP_091852540.1.
- 3-Phosphohydroxypyruvate + L-Glutamate => 2-Oxoglutarate + O-Phospho-L-serine in the cytosol. Phosphoserine transaminase (EC 2.6.1.52), encoded by WP_091848374.1.
- H2O + O-Phospho-L-serine => Phosphate + L-Serine in the cytosol. Phosphoserine phosphatase (L-serine) (EC 3.1.3.3), encoded by WP_091851258.1 or WP_091851976.1 or WP_091852483.1.
- L-Serine + 5,6,7,8-Tetrahydrofolate <=> Glycine + H2O + 5,10-Methylenetetrahydrofolate in the cytosol. Glycine hydroxymethyltransferase, reversible (EC 2.1.2.1), encoded by WP_091851458.1.
- Acetyl-CoA + Glycine <=> L-2-Amino-3-oxobutanoate + CoA in the cytosol. Glycine C-acetyltransferase (EC 2.3.1.37), no gene assigned.
- L-Serine => Ammonium + Pyruvate in the cytosol. L-serine deaminase (EC 4.3.1.19), encoded by WP_091849041.1.